Pantothenate/CoA biosynthesis in Candidatus Pelagisphaera phototrophica

Genome GCF_014529625.1 (Verrucomicrobiota); 7 of 13 orthologous groups present.

- PanB, Ketopantoate hydroxymethyltransferase (COG0413; EC 2.1.2.11): GA004_RS01115 (WP_283395445.1, 263 aa)
- PanE, Ketopantoate reductase (COG1893; EC 1.1.1.169): GA004_RS02935 (WP_283395800.1, 295 aa), GA004_RS14210 (WP_283394537.1, 315 aa)
- PanD, Aspartate 1-decarboxylase (COG0853; EC 4.1.1.11): GA004_RS01100 (WP_283395442.1, 125 aa)
- PanC, Pantothenate synthetase (pantoate--beta-alanine ligase, AMP-forming) (COG0414; EC 6.3.2.1): GA004_RS01110 (WP_283395444.1, 264 aa)
- CoaBC, Phosphopantothenoylcysteine synthetase (COG0452; EC 4.1.1.36;EC 6.3.2.5): GA004_RS03035 (WP_283395820.1, 398 aa)
- CoaD, Phosphopantetheine adenylyltransferase (COG0669; EC 2.7.7.3): GA004_RS14150 (WP_283394527.1, 158 aa)
- CoaE, Dephospho-CoA kinase (COG0237; EC 2.7.1.24): GA004_RS06365 (WP_283396968.1, 190 aa)
Not found in this genome: GadA (COG0076), aPPS (COG1701), CoaA (COG1072), PanK (COG5146), PoK (COG1829), CAB4 (COG1019)
